Lipid metabolism > glycerolipid biosynthesis > phosphatidylglycerol > phosphatidylglycerophosphate synthase (PGPS)
Micromonas commoda, MapMan bin assignment (PLAZA 5.0)

Identifier: 5.2.7.2
Parent bin: Lipid metabolism > glycerolipid biosynthesis > phosphatidylglycerol

Genes assigned to this bin (1):
- MCO01G541
